TRNA-queuosine biosynthesis in Nitrosospira lacus

Class: tRNA modification. Proteins placed by automatic annotation (unreviewed entries).

Member: preQ1 synthase (EC 1.7.1.13). Genes: queF (EBAPG3_005350, A0A1W6SN51)
  7-aminomethyl-7-carbaguanine + 2 NADP(+) = 7-cyano-7-carbaguanine + 2 NADPH + 3 H(+) [RHEA:13409]
Member: tRNA-guanosine(34) preQ1 transglycosylase (EC 2.4.2.29). Genes: tgt (EBAPG3_000560, A0A1W6SKS1)
  7-aminomethyl-7-carbaguanine + guanosine(34) in tRNA = 7-aminomethyl-7-carbaguanosine(34) in tRNA + guanine [RHEA:24104]
Member: S-adenosylmethionine:tRNA ribosyltransferase-isomerase (EC 2.4.99.17). Genes: queA (EBAPG3_000565, A0A1W6SKR9)
  7-aminomethyl-7-carbaguanosine(34) in tRNA + S-adenosyl-L-methionine = epoxyqueuosine(34) in tRNA + adenine + L-methionine + 2 H(+) [RHEA:32155]
Member: epoxyqueuosine reductase (EC 1.17.99.6). Genes: queG (EBAPG3_001090, A0A1W6SKZ6)
  epoxyqueuosine(34) in tRNA + AH2 = queuosine(34) in tRNA + A + H2O [RHEA:32159]
